Organism: Solanum tuberosum
Source: MapMan bin assignment (Mercator4 v7, UniTato)

Genes assigned to this bin (3):
- Soltu.DM.03G019940
- Soltu.DM.05G012480
- Soltu.DM.06G027910

MapMan bin: Cellular respiration > pyruvate oxidation > mitochondrial pyruvate dehydrogenase complex > component E1 heterodimer > subunit beta
Identifier: 2.2.1.1.2
Parent bin: Cellular respiration > pyruvate oxidation > mitochondrial pyruvate dehydrogenase complex > component E1 heterodimer
